16S rRNA modification in Eikenella corrodens KCOM 3110

Genome GCF_003990355.1 (Betaproteobacteria); 11 of 16 orthologous groups present.

- RsmA, 16S rRNA A1518 and A1519 N6-dimethyltransferase RsmA/KsgA/DIM1 (COG0030; EC 2.1.1.182): ELB75_RS06235 (WP_126983185.1, 259 aa)
  adenosine(1518)/adenosine(1519) in 16S rRNA + 4 S-adenosyl-L-methionine = N(6)-dimethyladenosine(1518)/N(6)-dimethyladenosine(1519) in 16S rRNA + 4 S-adenosyl-L-homocysteine + 4 H(+)
- RsmB, 16S rRNA C967 or C1407 C5-methylase, RsmB/RsmF family (COG0144; EC 2.1.1.176): ELB75_RS01710 (WP_126982476.1, 420 aa), ELB75_RS05030 (WP_126982985.1, 419 aa)
  cytidine(967) in 16S rRNA + S-adenosyl-L-methionine = 5-methylcytidine(967) in 16S rRNA + S-adenosyl-L-homocysteine + H(+)
- RsmD, 16S rRNA G966 N2-methylase RsmD (COG0742; EC 2.1.1.171): ELB75_RS02205 (WP_126982544.1, 188 aa)
  guanosine(966) in 16S rRNA + S-adenosyl-L-methionine = N(2)-methylguanosine(966) in 16S rRNA + S-adenosyl-L-homocysteine + H(+)
- RsmE, 16S rRNA U1498 N3-methylase RsmE (COG1385; EC 2.1.1.193): ELB75_RS00350 (WP_126982199.1, 240 aa)
  uridine(1498) in 16S rRNA + S-adenosyl-L-methionine = N(3)-methyluridine(1498) in 16S rRNA + S-adenosyl-L-homocysteine + H(+)
- RsmG, 16S rRNA G527 N7-methylase RsmG (COG0357; EC 2.1.1.170): ELB75_RS00695 (WP_126982254.1, 209 aa)
  guanosine(527) in 16S rRNA + S-adenosyl-L-methionine = N(7)-methylguanosine(527) in 16S rRNA + S-adenosyl-L-homocysteine
- RmsH, 16S rRNA C1402 N4-methylase RsmH (COG0275; EC 2.1.1.199): ELB75_RS04145 (WP_126984198.1, 194 aa), ELB75_RS04170 (WP_126982839.1, 318 aa)
  cytidine(1402) in 16S rRNA + S-adenosyl-L-methionine = N(4)-methylcytidine(1402) in 16S rRNA + S-adenosyl-L-homocysteine + H(+)
- RsmI, 16S rRNA C1402 (ribose-2'-O) methylase RsmI (COG0313; EC 2.1.1.198): ELB75_RS04380 (WP_126982876.1, 247 aa), ELB75_RS08155 (WP_126983501.1, 293 aa)
  cytidine(1402) in 16S rRNA + S-adenosyl-L-methionine = 2'-O-methylcytidine(1402) in 16S rRNA + S-adenosyl-L-homocysteine + H(+)
- RimM, 16S rRNA maturation factor RimM (COG0806): ELB75_RS11405 (WP_126983997.1, 170 aa)
- RsuA, 16S rRNA U516 or 23S rRNA U2605 pseudouridylate synthase RsuA (COG1187; EC 5.4.99.19): ELB75_RS02785 (WP_126982625.1, 229 aa), ELB75_RS04565 (WP_126982909.1, 325 aa), ELB75_RS06860 (WP_126983289.1, 186 aa), ELB75_RS09365 (WP_064090188.1, 246 aa)
  uridine(516) in 16S rRNA = pseudouridine(516) in 16S rRNA
- YbeY, 16S rRNA maturation RNase YbeY (COG0319): ELB75_RS01490 (WP_126982435.1, 175 aa)
- RlmE, 16S rRNA U1369 methylase RlmE/FtsJ (COG0293): ELB75_RS10920 (WP_126984295.1, 206 aa)
Not found in this genome: RsmC (COG2813), IMP4 (COG2136), Nop10 (COG2260), Tsr3 (COG2042), GAR1 (COG3277)
